Vesicle trafficking > Golgi-ER retrograde trafficking > protein cargo receptor activities > K/HDEL-signature cargo receptor (ERD2)
Oryza alta, MapMan bin assignment (PLAZA 5.0)

Identifier: 22.2.2.4
Parent bin: Vesicle trafficking > Golgi-ER retrograde trafficking > protein cargo receptor activities

Genes assigned to this bin (5):
GWHGAZTO035843, GWHGAZTO078818, GWHGAZTO084777, GWHGAZTO063942, GWHGAZTO011928
